Coenzyme F0 biosynthesis in Rhodococcus pyridinivorans

Class: Cofactor biosynthesis. Proteins placed by automatic annotation (unreviewed entries).

Member: 5-amino-6-(D-ribitylamino)uracil--L-tyrosine 4-hydroxyphenyl transferase (EC 2.5.1.147); 7,8-didemethyl-8-hydroxy-5-deazariboflavin synthase (EC 4.3.1.32). Genes: INP59_06465 (A0A7M2XRV1)
  5-amino-6-(D-ribitylamino)uracil + L-tyrosine + S-adenosyl-L-methionine = 5-amino-5-(4-hydroxybenzyl)-6-(D-ribitylimino)-5,6-dihydrouracil + 2-iminoacetate + 5'-deoxyadenosine + L-methionine + H(+) [RHEA:55200]
  5-amino-5-(4-hydroxybenzyl)-6-(D-ribitylimino)-5,6-dihydrouracil + S-adenosyl-L-methionine = 7,8-didemethyl-8-hydroxy-5-deazariboflavin + 5'-deoxyadenosine + L-methionine + NH4(+) + H(+) [RHEA:55204]
